Pathway: D-Amino acid metabolism - Candidatus Beckwithbacteria bacterium GW2011_GWC1_49_16
KEGG pathway mib00470
Organism: Candidatus Beckwithbacteria bacterium GW2011_GWC1_49_16 (Prokaryotes > Bacteria > Bacteria incertae sedis > Bacteria candidate phyla)
Projected from a reference pathway through KEGG orthologs, so not all of it need apply to this organism.
Class: Metabolism > Metabolism of other amino acids

Reactions:
  D-Alanine => D-Alanyl-D-alanine. ATP + 2 D-Alanine <=> ADP + Orthophosphate + D-Alanyl-D-alanine (R01150, EC 6.3.2.4). Catalysed by D-alanine-D-alanine ligase: UY43_C0001G0842.
  L-Aspartate <=> D-Aspartate (R00491, EC 5.1.1.13). Catalysed by aspartate racemase: UY43_C0001G0635.
